Polyunsaturated fatty acid biosynthesis in Panthera leo

Class: Lipid metabolism. Proteins placed by automatic annotation (unreviewed entries).

Member: very-long-chain 3-oxoacyl-CoA synthase (EC 2.3.1.199). Genes: ELOVL2 (A0A8C8XN64), ELOVL3 (A0A8C8Y1H6)
  a very-long-chain acyl-CoA + malonyl-CoA + H(+) = a very-long-chain 3-oxoacyl-CoA + CO2 + CoA [RHEA:32727]
Member: very-long-chain 3-oxoacyl-CoA synthase (EC 2.3.1.199). Genes: ELOVL5 (A0A8C8WK65)
  a very-long-chain acyl-CoA + malonyl-CoA + H(+) = a very-long-chain 3-oxoacyl-CoA + CO2 + CoA [RHEA:32727]
  (5Z,8Z,11Z,14Z)-eicosatetraenoyl-CoA + malonyl-CoA + H(+) = (7Z,10Z,13Z,16Z)-3-oxodocosatetraenoyl-CoA + CO2 + CoA [RHEA:36475]
  (9Z,12Z,15Z)-octadecatrienoyl-CoA + malonyl-CoA + H(+) = (11Z,14Z,17Z)-3-oxoeicosatrienoyl-CoA + CO2 + CoA [RHEA:36523]
  (9Z)-octadecenoyl-CoA + malonyl-CoA + H(+) = 3-oxo-(11Z)-eicosenoyl-CoA + CO2 + CoA [RHEA:36511]
  (9Z,12Z)-octadecadienoyl-CoA + malonyl-CoA + H(+) = (11Z,14Z)-3-oxoicosa-11,14-dienoyl-CoA + CO2 + CoA [RHEA:36503]
  (9Z)-hexadecenoyl-CoA + malonyl-CoA + H(+) = 3-oxo-(11Z)-octadecenoyl-CoA + CO2 + CoA [RHEA:39675]
  (11Z)-octadecenoyl-CoA + malonyl-CoA + H(+) = 3-oxo-(13Z)-eicosenoyl-CoA + CO2 + CoA [RHEA:39679]
  (6Z,9Z,12Z)-octadecatrienoyl-CoA + malonyl-CoA + H(+) = 3-oxo-(8Z,11Z,14Z)-eicosatrienoyl-CoA + CO2 + CoA [RHEA:35379]
  (6Z,9Z,12Z,15Z)-octadecatetraenoyl-CoA + malonyl-CoA + H(+) = 3-oxo-(8Z,11Z,14Z,17Z)-eicosatetraenoyl-CoA + CO2 + CoA [RHEA:35391]
Member: acyl-CoA 6-desaturase (EC 1.14.19.3). Genes: ENSPLOG00000007565.1 (A0A8C8WZ21)
  (9Z,12Z)-octadecadienoyl-CoA + 2 Fe(II)-[cytochrome b5] + O2 + 2 H(+) = (6Z,9Z,12Z)-octadecatrienoyl-CoA + 2 Fe(III)-[cytochrome b5] + 2 H2O [RHEA:47140]
  (9Z,12Z,15Z)-octadecatrienoyl-CoA + 2 Fe(II)-[cytochrome b5] + O2 + 2 H(+) = (6Z,9Z,12Z,15Z)-octadecatetraenoyl-CoA + 2 Fe(III)-[cytochrome b5] + 2 H2O [RHEA:47144]
  (11Z,14Z)-eicosadienoyl-CoA + 2 Fe(II)-[cytochrome b5] + O2 + 2 H(+) = (8Z,11Z,14Z)-eicosatrienoyl-CoA + 2 Fe(III)-[cytochrome b5] + 2 H2O [RHEA:39567]
  (11E)-octadecenoyl-CoA + 2 Fe(II)-[cytochrome b5] + O2 + 2 H(+) = (6Z,11E)-octadecadienoyl-CoA + 2 Fe(III)-[cytochrome b5] + 2 H2O [RHEA:46064]
  (11Z,14Z,17Z)-eicosatrienoyl-CoA + 2 Fe(II)-[cytochrome b5] + O2 + 2 H(+) = (8Z,11Z,14Z,17Z)-eicosatetraenoyl-CoA + 2 Fe(III)-[cytochrome b5] + 2 H2O [RHEA:39571]
  (9Z,12Z,15Z,18Z,21Z)-tetracosapentaenoyl-CoA + 2 Fe(II)-[cytochrome b5] + O2 + 2 H(+) = (6Z,9Z,12Z,15Z,18Z,21Z)-tetracosahexaenoyl-CoA + 2 Fe(III)-[cytochrome b5] + 2 H2O [RHEA:36999]
Other members. Genes: ENSPLOG00000008105.1 (A0A8C8WZ73), FADS3 (A0A8C8X087)
